Pantoea.stewartii_5_model (LanCong07/maize): Fatty Acid Degradation
Organism: Pantoea stewartii
3 reactions and 1 gene.
The model file names no subsystems; reactions are grouped by the subsystem or pathway that their identifiers have in BiGG, VMH, KEGG or MetaCyc, so a group may be only a fragment of its pathway.

- H+ + Trans-Hex-2-enoyl-CoA + Nicotinamide adenine dinucleotide - reduced ⇌ Hexanoyl-CoA (n-C6:0CoA) + Nicotinamide adenine dinucleotide in the cytosol. Acyl-CoA dehydrogenase (hexanoyl-CoA) (EC 1.3.1.44), encoded by bin1_fa_23.
- Nicotinamide adenine dinucleotide + Octanoyl-CoA (n-C8:0CoA) ⇌ H+ + Nicotinamide adenine dinucleotide - reduced + Trans-Oct-2-enoyl-CoA in the cytosol. Acyl-CoA dehydrogenase (octanoyl-CoA) (EC 1.3.99.3), encoded by bin1_fa_23.
- Nicotinamide adenine dinucleotide + Tetradecanoyl-CoA (n-C14:0CoA) ⇌ H+ + Nicotinamide adenine dinucleotide - reduced + Trans-Tetradec-2-enoyl-CoA in the cytosol. Acyl-CoA dehydrogenase (tetradecanoyl-CoA) (EC 1.3.99.3), encoded by bin1_fa_23.